Organism: Chitinophaga ginsengisoli. Proteins placed by automatic annotation (unreviewed entries).

Other members. Genes: CLV42_10455 (A0A2P8GCQ4), CLV42_103432 (A0A2P8GHK2)

Pathway: purine nucleoside salvage (purine metabolism) in Chitinophaga ginsengisoli.
